TRNA-queuosine biosynthesis in Halocynthiibacter styelae

Class: tRNA modification. Proteins placed by automatic annotation (unreviewed entries).

Member: tRNA-guanosine(34) preQ1 transglycosylase (EC 2.4.2.29). Genes: tgt (H1D41_14485, A0A8J7IDW6)
  7-aminomethyl-7-carbaguanine + guanosine(34) in tRNA = 7-aminomethyl-7-carbaguanosine(34) in tRNA + guanine [RHEA:24104]
Member: S-adenosylmethionine:tRNA ribosyltransferase-isomerase (EC 2.4.99.17). Genes: queA (H1D41_02090, A0A8J7IU68)
  7-aminomethyl-7-carbaguanosine(34) in tRNA + S-adenosyl-L-methionine = epoxyqueuosine(34) in tRNA + adenine + L-methionine + 2 H(+) [RHEA:32155]
Member: epoxyqueuosine reductase (EC 1.17.99.6). Genes: queG (H1D41_14160, A0A8J7IFC2)
  epoxyqueuosine(34) in tRNA + AH2 = queuosine(34) in tRNA + A + H2O [RHEA:32159]
